Wybutosine-tRNA(Phe) biosynthesis in Rhododendron simsii

Class: tRNA modification. Proteins placed by automatic annotation (unreviewed entries).

Member: tRNA 4-demethylwyosine synthase (AdoMet-dependent) (EC 4.1.3.44). Genes: RHSIM_Rhsim07G0239300 (A0A834LJA2)
  N(1)-methylguanosine(37) in tRNA(Phe) + pyruvate + S-adenosyl-L-methionine = 4-demethylwyosine(37) in tRNA(Phe) + 5'-deoxyadenosine + L-methionine + CO2 + H2O [RHEA:36347]
Member: tRNA(Phe) 7-[(3-amino-3-carboxypropyl)-4-demethylwyosine(37)-N(4)]-methyltransferase (EC 2.1.1.282); tRNA(Phe) (4-demethylwyosine(37)-C(7)) aminocarboxypropyltransferase (EC 2.5.1.114). Genes: RHSIM_Rhsim13G0154200 (A0A834L454)
  4-demethyl-7-[(3S)-3-amino-3-carboxypropyl]wyosine(37) in tRNA(Phe) + S-adenosyl-L-methionine = 7-[(3S)-3-amino-3-carboxypropyl]wyosine(37) in tRNA(Phe) + S-adenosyl-L-homocysteine + H(+) [RHEA:36635]
  4-demethylwyosine(37) in tRNA(Phe) + S-adenosyl-L-methionine = 4-demethyl-7-[(3S)-3-amino-3-carboxypropyl]wyosine(37) in tRNA(Phe) + S-methyl-5'-thioadenosine + H(+) [RHEA:36355]
